Organism: Methanoregula formicica SMSP, genome GCF_000327485.1 (Euryarchaeota); 14 of 20 orthologous groups of one pathway present.

- PurF, Glutamine phosphoribosylpyrophosphate amidotransferase (COG0034; EC 2.4.2.14): METFOR_RS00235 (WP_015284097.1, 473 aa)
  5-phospho-beta-D-ribosylamine + L-glutamate + diphosphate = 5-phospho-alpha-D-ribose 1-diphosphate + L-glutamine + H2O
- PurD, Phosphoribosylamine-glycine ligase (COG0151; EC 6.3.4.13): METFOR_RS00610 (WP_015284171.1, 432 aa), METFOR_RS10355 (WP_015286087.1, 428 aa)
  5-phospho-beta-D-ribosylamine + glycine + ATP = N(1)-(5-phospho-beta-D-ribosyl)glycinamide + ADP + phosphate + H(+)
- PurN, Folate-dependent phosphoribosylglycinamide formyltransferase (COG0299; EC 2.1.2.2): METFOR_RS05405 (WP_015285097.1, 202 aa)
  N(1)-(5-phospho-beta-D-ribosyl)glycinamide + (6R)-10-formyltetrahydrofolate = N(2)-formyl-N(1)-(5-phospho-beta-D-ribosyl)glycinamide + (6S)-5,6,7,8-tetrahydrofolate + H(+)
- PurL1, Phosphoribosylformylglycinamidine (FGAM) synthase, synthetase domain (COG0046; EC 6.3.5.3): METFOR_RS13725 (WP_015286759.1, 982 aa)
  N(2)-formyl-N(1)-(5-phospho-beta-D-ribosyl)glycinamide + L-glutamine + ATP + H2O = 2-formamido-N(1)-(5-O-phospho-beta-D-ribosyl)acetamidine + L-glutamate + ADP + phosphate + H(+)
- PurL2, Phosphoribosylformylglycinamidine (FGAM) synthase, glutamine amidotransferase domain (COG0047; EC 6.3.5.3): METFOR_RS13720 (WP_015286758.1, 288 aa)
  N(2)-formyl-N(1)-(5-phospho-beta-D-ribosyl)glycinamide + L-glutamine + ATP + H2O = 2-formamido-N(1)-(5-O-phospho-beta-D-ribosyl)acetamidine + L-glutamate + ADP + phosphate + H(+)
- PurM, Phosphoribosylaminoimidazole (AIR) synthetase (COG0150; EC 6.3.3.1): METFOR_RS00290 (WP_048111029.1, 346 aa)
  2-formamido-N(1)-(5-O-phospho-beta-D-ribosyl)acetamidine + ATP = 5-amino-1-(5-phospho-beta-D-ribosyl)imidazole + ADP + phosphate + H(+)
- PurE, Phosphoribosylcarboxyaminoimidazole (NCAIR) mutase (COG0041; EC 5.4.99.18): METFOR_RS00585 (WP_015284165.1, 130 aa)
  5-carboxyamino-1-(5-phospho-D-ribosyl)imidazole + H(+) = 5-amino-1-(5-phospho-D-ribosyl)imidazole-4-carboxylate
- PurC, Phosphoribosylaminoimidazole-succinocarboxamide (SAICAR) synthase (COG0152; EC 6.3.2.6): METFOR_RS02595 (WP_015284552.1, 262 aa)
  5-amino-1-(5-phospho-D-ribosyl)imidazole-4-carboxylate + L-aspartate + ATP = (2S)-2-[5-amino-1-(5-phospho-beta-D-ribosyl)imidazole-4-carboxamido]succinate + ADP + phosphate + 2 H(+)
- PurB, Adenylosuccinate lyase (COG0015; EC 4.3.2.2): METFOR_RS10500 (WP_015286115.1, 446 aa)
  (1) N(6)-(1,2-dicarboxyethyl)-AMP = fumarate + AMP. (2) (2S)-2-[5-amino-1-(5-phospho-beta-D-ribosyl)imidazole-4-carboxamido]succinate = 5-amino-1-(5-phospho-beta-D-ribosyl)imidazole-4-carboxamide + fumarate
- PurH, Phosphoribosylaminoimidazolecarboxamide formyltransferase (AICAR transformylase) (COG0138; EC 2.1.2.3): METFOR_RS08145 (WP_048111262.1, 494 aa)
  (6R)-10-formyltetrahydrofolate + 5-amino-1-(5-phospho-beta-D-ribosyl)imidazole-4-carboxamide = 5-formamido-1-(5-phospho-D-ribosyl)imidazole-4-carboxamide + (6S)-5,6,7,8-tetrahydrofolate
- PurA, Adenylosuccinate synthase (COG0104; EC 6.3.4.4): METFOR_RS00885 (WP_015284221.1, 337 aa)
  IMP + L-aspartate + GTP = N(6)-(1,2-dicarboxyethyl)-AMP + GDP + phosphate + 2 H(+)
- GuaB, IMP dehydrogenase/GMP reductase (COG0516; EC 1.1.1.205): METFOR_RS06305 (WP_048111212.1, 489 aa)
  IMP + NAD(+) + H2O = XMP + NADH + H(+)
- GuaA1, GMP synthase, glutamine amidotransferase domain (COG0518; EC 6.3.5.2): METFOR_RS12225 (WP_015286462.1, 186 aa)
  XMP + L-glutamine + ATP + H2O = GMP + L-glutamate + AMP + diphosphate + 2 H(+)
- GuaA2, GMP synthase, PP-ATPase domain/subunit (COG0519; EC 6.3.5.2): METFOR_RS03530 (WP_015284726.1, 305 aa)
  XMP + L-glutamine + ATP + H2O = GMP + L-glutamate + AMP + diphosphate + 2 H(+)
Not found in this genome: PurT (COG0027), PurU (COG0788), PurS (COG1828), PurK (COG0026), PurP (COG1759), PurO (COG3363)

Pathway or system: Purine biosynthesis.
